L-threonine biosynthesis in Trichoderma harzianum CBS 226.95

Class: Amino-acid biosynthesis. Proteins placed by automatic annotation (unreviewed entries).

Sub-pathway: L-threonine from L-aspartate
Step 2 of 5: aspartate-semialdehyde dehydrogenase (EC 1.2.1.11). Genes: M431DRAFT_512504 (A0A2T3ZY10)
  L-aspartate 4-semialdehyde + phosphate + NADP(+) = 4-phospho-L-aspartate + NADPH + H(+) [RHEA:24284]
Step 3 of 5: homoserine dehydrogenase (EC 1.1.1.3). Genes: M431DRAFT_506004 (A0A2T4AGY6)
  L-homoserine + NADP(+) = L-aspartate 4-semialdehyde + NADPH + H(+) [RHEA:15761]
Step 4 of 5: homoserine kinase (EC 2.7.1.39). Genes: M431DRAFT_85165 (A0A2T4AC82)
  L-homoserine + ATP = O-phospho-L-homoserine + ADP + H(+) [RHEA:13985]
